Protein translocation > chloroplast > inner envelope TIC translocation system > TIC-20 complex > component Tic214
Trochodendron aralioides, MapMan bin assignment (PLAZA 5.0)

Identifier: 23.1.3.1.2
Parent bin: Protein translocation > chloroplast > inner envelope TIC translocation system > TIC-20 complex

Genes assigned to this bin (1):
- TAR633G1337
